One subsystem of EMBL GEMs Geodermatophilus telluris DSM 45421, a genome-scale metabolic model of Geodermatophilus telluris DSM 45421: 4 reactions and 2 genes.
The model file names no subsystems; reactions are grouped by the subsystem or pathway that their identifiers have in BiGG, VMH, KEGG or MetaCyc, so a group may be only a fragment of its pathway.

1. MSHAMID
   H2O + Bimane conjugated mycothiol (mtb) -> 1D-myo-inositol 2-deoxy-D-glucopyranoside + Acetyl-cystine-bimane  (cytosol)
   Genes: WP_091365044.1

2. Mycothiol synthase
   Acetyl-CoA + Cys-1D-myo-inositol 2-deoxy-D-glucopyranoside -> Coenzyme A + Mycothiol (reduced)  (cytosol)
   Genes: WP_091363167.1

3. PAPSSH, EC 3.6.2.2
   H2O + 3'-Phosphoadenylyl sulfate -> 2 H+ + Adenosine 3',5'-bisphosphate + Sulfate  (cytosol)

4. Thiosulfate Reductase, EC 2.8.1.3
   2 Reduced glutathione + Thiosulfate <-> Oxidized glutathione + Hydrogen sulfide + Sulfite  (cytosol)

Genes: WP_091365044.1, WP_091363167.1

Subsystem: Sulfur metabolism